Glycerolipid metabolism - Butyrivibrio proteoclasticus
KEGG pathway bpb00561
Organism: Butyrivibrio proteoclasticus (Prokaryotes > Bacteria > Clostridia > Butyrivibrio)
Genes are placed on KEGG's reference pathway by orthology. The organism may not use every step.
Class: Metabolism > Lipid metabolism

[Reactions]
- 1-Acyl-sn-glycerol 3-phosphate => Phosphatidate. Phosphatidate + CoA <=> 1-Acyl-sn-glycerol 3-phosphate + Acyl-CoA (R02241, EC 2.3.1.51). Catalysed by 1-acyl-sn-glycerol-3-phosphate acyltransferase: plsC3 (bpr_I2792), plsC1 (bpr_I0341).
- Glycerol => sn-Glycerol 3-phosphate. ATP + Glycerol <=> ADP + sn-Glycerol 3-phosphate (R00847, EC 2.7.1.30). Catalysed by glycerol kinase: glpK (bpr_I1744).
- Acyl phosphate + sn-Glycerol 3-phosphate => 1-Acyl-sn-glycerol 3-phosphate. Acyl phosphate + sn-Glycerol 3-phosphate <=> 1-Acyl-sn-glycerol 3-phosphate + Orthophosphate (R12241, EC 2.3.1.275). Catalysed by acyl phosphate:glycerol-3-phosphate acyltransferase: bpr_I1541.
- Digalactosyl-diacylglycerol => 1,2-Diacyl-3-beta-D-galactosyl-sn-glycerol. Digalactosyl-diacylglycerol + H2O <=> 1,2-Diacyl-3-beta-D-galactosyl-sn-glycerol + D-Galactose (R04470, EC 3.2.1.22). Catalysed by alpha-galactosidase: aga27A (bpr_I0205), aga36C (bpr_III065), aga36B (bpr_I2883), aga36A (bpr_I0788), gh27A (bpr_I0090).
- 1,2-Diacyl-sn-glycerol => 1,2-Diacyl-3-alpha-D-glucosyl-sn-glycerol. UDP-glucose + 1,2-Diacyl-sn-glycerol <=> UDP + 1,2-Diacyl-3-alpha-D-glucosyl-sn-glycerol (R10850, EC 2.4.1.337). Catalysed by 1,2-diacylglycerol 3-alpha-glucosyltransferase: bpr_I0134.
- D-Glyceraldehyde <=> D-Glycerate. D-Glyceraldehyde + NAD+ + H2O <=> D-Glycerate + NADH + H+ (R01752, EC 1.2.1.3). Catalysed by aldehyde dehydrogenase (NAD+): bpr_I1005.
- D-Glycerate => 2-Phospho-D-glycerate. D-Glycerate + ATP <=> 2-Phospho-D-glycerate + ADP (R08572, EC 2.7.1.165). Catalysed by glycerate 2-kinase: bpr_I0130.
- Acyl-[acyl-carrier protein] => Acyl phosphate. Acyl-[acyl-carrier protein] + Orthophosphate <=> Acyl phosphate + Acyl-carrier protein (R12240, EC 2.3.1.274). Catalysed by phosphate acyltransferase: plsX (bpr_I1576).
